phosphatidylglycerol biosynthesis I (plastidic)

Organism: Solanum lycopersicum
Source: TomatoCyc table of 20230103 (computationally predicted pathway/genome database)

Identifier: PWY4FS-7
Pathway class: Phosphatidylglycerol Biosynthesis
Sub-pathways: CDP-diacylglycerol biosynthesis II
Evidence in the reference record: computational

Summary (from the reference record of this pathway):
This pathway occurs in the plastid. Plastid envelop and thylakoid membranes are predominated by glycolipids. Phosphatidylglycerol is the the only phospholipid found in chloroplast thylakoids, and is critical for the structural and functional integrity of the thylakoid membranes. In this pathway, phosphatidylglycerol is assembled de novo from the newly synthesized fatty acids (acyl-ACPs) within the plastid. It is also referred as the prokaryotic pathway. In Arabidopsis, this pathway accounts for about 85% of phosphatidylglycerol in the plastid.

Reaction steps:
[CDP-diacylglycerol biosynthesis II]
1. glycerone phosphate + NAD(P)H + H+ => sn-glycerol 3-phosphate + NAD(P)+ (EC 1.1.1.94; GLYC3PDEHYDROGBIOSYN-RXN)
   no enzyme is linked to this step in the database
2. an acyl-[acyl-carrier protein] + sn-glycerol 3-phosphate => a 2-lysophosphatidate + a soluble [acyl-carrier protein] (EC 2.3.1.15; RXN-10462)
   enzyme: acyl-acp:sn-glycerol-3-phosphate 1-O-acyltransferase, encoded by Solyc02g055533.1, Solyc02g087500.3, Solyc04g005840.1, Solyc04g011600.5, Solyc05g053030.1, Solyc07g056320.4, Solyc08g076470.5, Solyc08g082340.3, Solyc09g014350.3, Solyc10g084900.1
3. a 2-lysophosphatidate + an acyl-[acyl-carrier protein] => a phosphatidate + a soluble [acyl-carrier protein] (EC 2.3.1.51; 1-ACYLGLYCEROL-3-P-ACYLTRANSFER-RXN)
   no enzyme is linked to this step in the database
4. CTP + a phosphatidate + H+ => a CDP-diacylglycerol + diphosphate (EC 2.7.7.41; CDPDIGLYSYN-RXN)
   enzyme: CTP:phosphatidate cytidyltransferase, encoded by Solyc01g090940.3, Solyc02g081840.4, Solyc03g005410.4, Solyc07g064960.2, Solyc09g083330.3
5. a CDP-diacylglycerol + sn-glycerol 3-phosphate => CMP + a phosphatidylglycerophosphate + H+ (EC 2.7.8.5; PHOSPHAGLYPSYN-RXN)
   enzyme: phosphatidylglycerophosphate synthase, encoded by Solyc04g009580.3, Solyc04g049550.3
6. a phosphatidylglycerophosphate + H2O => a phosphatidylglycerol + phosphate (EC 3.1.3.27; PGPPHOSPHA-RXN)
   enzyme: phosphatidylglycerophosphatase, encoded by Solyc07g055980.3, Solyc12g011020.2

Genes (19): Solyc02g055533, Solyc02g087500, Solyc04g005840, Solyc04g011600, Solyc05g053030, Solyc07g056320, GPAT, Solyc08g082340, GPAT6, Solyc10g084900, Solyc01g090940, Solyc02g081840, Solyc03g005410, Solyc07g064960, Solyc09g083330, Solyc04g009580, Solyc04g049550, Solyc07g055980, Solyc12g011020
